Haemophilus influenzae 6P32H1
=============================

Carbohydrate-active enzymes of this genome, by CAZy family (locus or protein name [GenBank protein]).
Taxonomy ID: 727
Lineage: cellular organisms; Bacteria; Pseudomonadati; Pseudomonadota; Gammaproteobacteria; Pasteurellales; Pasteurellaceae; Haemophilus
Glycoside Hydrolases (GH) in 11 proteins; GlycosylTransferases (GT) in 36 proteins; Carbohydrate Esterases (CE) in 2 proteins; Carbohydrate-Binding Modules (CBM) in 4 proteins

GH3 (1): BV140_1172 (NagZ) [AVJ08777.1]
GH19 (1): BV140_523 [AVJ08153.1]
GH23 (3): BV140_338 (YfhD) [AVJ07975.1]; BV140_1029 [AVJ08635.1]; BV140_953 [AVJ08561.1]
GH77 (1): BV140_1724 (MalQ) [AVJ09323.1]
GH102 (1): BV140_179 (MltA) [AVJ07836.1]
GHnc (2): BV140_108 [AVJ07776.1]; BV140_633 [AVJ08260.1]
GT2 (6): BV140_1866 [AVJ09463.1]; BV140_1069 [AVJ08675.1]; BV140_825 [AVJ08439.1]; BV140_1865 (fragment) [AVJ09462.1]; BV140_1068 (fragment) [AVJ08674.1]; BV140_1490 [AVJ09091.1]
GT4 (2): BV140_721 [AVJ08348.1]; BV140_1868 [AVJ09465.1]
GT5 (1): BV140_1720 (GlgA) [AVJ09319.1]
GT8 (3): BV140_1676 [AVJ09275.1]; BV140_334 (fragment) [AVJ07971.1]; BV140_364 [AVJ08000.1]
GT9 (3): BV140_693 [AVJ08321.1]; BV140_367 [AVJ08003.1]; BV140_1294 (RfaF) [AVJ08899.1]
GT19 (1): BV140_1248 (LpxB) [AVJ08853.1]
GT25 (6): BV140_723 (fragment) [AVJ08350.1]; BV140_945 [AVJ08553.1]; BV140_720 [AVJ08347.1]; BV140_724 (fragment) [AVJ08351.1]; BV140_1867 [AVJ09464.1]; BV140_960 (fragment) [AVJ08566.1]
GT28 (1): BV140_1326 (MurG) [AVJ08931.1]
GT30 (1): BV140_823 (WaaA) [AVJ08438.1]
GT35 (1): BV140_1718 (GlgP) [AVJ09317.1]
GT41 (1): BV140_1467 [AVJ09068.1]
GT42 (1): BV140_469 (Cst-II) (fragment) [AVJ08099.1]
GT51 (3): BV140_615 (MrcA) [AVJ08243.1]; BV140_1031 (MtgA) [AVJ08637.1]; BV140_1891 (MrcB) [AVJ09487.1]
GT52 (1): BV140_1869 [AVJ09466.1]
GT100 (1): BV140_1071 (fragment) [AVJ08677.1]
GT119 (2): BV140_1325 (FtsW) [AVJ08930.1]; BV140_32 (MrdB) [AVJ07704.1]
GT121 (1): BV140_1074 [AVJ08680.1]
GTnc (1): BV140_1692 (fragment) [AVJ09291.1]
CE9 (1): BV140_203 (NagA) [AVJ07855.1]
CE11 (1): BV140_1332 (LpxC) [AVJ08937.1]
CBM48+GH13 (2): BV140_1722 (GlgX) [AVJ09321.1]; BV140_1723 (GlgB) [AVJ09322.1]
CBM50 (1): BV140_884 (NlpD) [AVJ08498.1]
CBM50+CBM50 (1): BV140_70 [AVJ07741.1]